L-threonine biosynthesis in Phoenix dactylifera

Class: Amino-acid biosynthesis. Proteins placed by automatic annotation (unreviewed entries).

Sub-pathway: L-threonine from L-aspartate
Step 1 of 5: aspartate kinase (EC 2.7.2.4). Genes: LOC103696968 (A0A8B7BHM1), LOC103707814 (A0A8B7C337)
  L-aspartate + ATP = 4-phospho-L-aspartate + ADP [RHEA:23776]
Step 1 of 5: aspartate kinase (EC 2.7.2.4); homoserine dehydrogenase (EC 1.1.1.3). Genes: LOC103715905 (A0A8B7CLX3)
  L-aspartate + ATP = 4-phospho-L-aspartate + ADP [RHEA:23776]
  L-homoserine + NAD(+) = L-aspartate 4-semialdehyde + NADH + H(+) [RHEA:15757]
  L-homoserine + NADP(+) = L-aspartate 4-semialdehyde + NADPH + H(+) [RHEA:15761]
Step 1 of 5: aspartate kinase (EC 2.7.2.4); homoserine dehydrogenase (EC 1.1.1.3). Genes: LOC103715905 (A0A8B7MVU4)
  L-aspartate + ATP = 4-phospho-L-aspartate + ADP [RHEA:23776]
  L-homoserine + NADP(+) = L-aspartate 4-semialdehyde + NADPH + H(+) [RHEA:15761]
Step 2 of 5: aspartate-semialdehyde dehydrogenase (EC 1.2.1.11). Genes: LOC103707772 (A0A8B7C307), LOC103723747 (A0A8B7D514), LOC120113233 (A0A8B9AT38)
  L-aspartate 4-semialdehyde + phosphate + NADP(+) = 4-phospho-L-aspartate + NADPH + H(+) [RHEA:24284]
Step 3 of 5: homoserine dehydrogenase (EC 1.1.1.3). Genes: LOC103719752 (A0A8B9ANC2)
  L-homoserine + NADP(+) = L-aspartate 4-semialdehyde + NADPH + H(+) [RHEA:15761]
Step 4 of 5: homoserine kinase (EC 2.7.1.39). Genes: LOC103723480 (A0A8B7D401)
  L-homoserine + ATP = O-phospho-L-homoserine + ADP + H(+) [RHEA:13985]
Step 5 of 5: threonine synthase (EC 4.2.3.1). Genes: LOC103716833 (A0A8B7CP11)
  O-phospho-L-homoserine + H2O = L-threonine + phosphate [RHEA:10840]
